Protoheme biosynthesis in Schizosaccharomyces octosporus yFS286

Class: Porphyrin-containing compound metabolism. Proteins placed by automatic annotation (unreviewed entries).

Sub-pathway: protoheme from protoporphyrin-IX
Step 1 of 1: protoporphyrin ferrochelatase (EC 4.98.1.1). Genes: SOCG_03698 (S9PUU3)
  heme b + 2 H(+) = protoporphyrin IX + Fe(2+) [RHEA:22584]
